glycine biosynthesis III

Organism: Zea mays B73
Source: MaizeGDB_E2P2_B73 E2P2 pathway table (computationally predicted pathway/genome database)

Identifier: GLYSYN-ALA-PWY
Pathway class: Glycine Biosynthesis
Evidence in the reference record: computational

Summary (from the reference record of this pathway):
General Background

Saccharomyces cerevisiae can biosynthesize glycine via three different pathways.

When the cells are grown with glucose as the carbon source, two alternative pathways operate. In one pathway L-threonine aldolase, encoded by GLY1, produces glycine from L-threonine (which is produced from the glycolytic intermediate oxaloacetate) (see glycine biosynthesis IV). In the other pathway glycine is formed from L-serine (a product of 3-phospho-D-glycerate, another glycolytic intermediate) via two serine hydroxymethyltransferases - a cytosolic enzyme (SHMT2) and a mitochondrial enzyme (SHMT1) (see glycine biosynthesis I). The two isoforms are reported to work in opposite directions, depending on the culture conditions [PMID 9398220].

When the cells are grown with a non-fermentable carbon source, such as ethanol and acetate, glycine is produced from glyoxylate, a product of the glyoxylate cycle, by the enzyme alanine--glyoxylate aminotransferase 1 (see glycine biosynthesis III).

About This Pathway

alanine--glyoxylate aminotransferase 1 is one of three different enzymes used for glycine synthesis in Saccharomyces cerevisiae. This enzyme is active only during growth on non-fermentable carbon sources, and enables Saccharomyces cerevisiae to grow on ethanol as sole carbon source, by alleviating the need for glycolytic intermediates as the precursors for glycine [PMID 14745783].

Alanine--glyoxylate transaminase is widely distributed, and has been documented in archaea, bacteria and eukaryota.

Reaction steps:
1. glyoxylate + L-alanine <=> glycine + pyruvate (EC 2.6.1.44; ALANINE--GLYOXYLATE-AMINOTRANSFERASE-RXN)
   enzyme: alanine--glyoxylate transaminase, encoded by Zm00001eb005550, Zm00001eb016230, Zm00001eb034260, Zm00001eb034320, Zm00001eb118240, Zm00001eb157510, Zm00001eb290370, Zm00001eb290460

Genes (8): Zm00001eb005550, Zm00001eb016230, Zm00001eb034260, Zm00001eb034320, Zm00001eb118240, Zm00001eb157510, Zm00001eb290370, Zm00001eb290460
